A KEGG organism pathway
Organism: Paraperibacillus esterisolvens (Prokaryotes > Bacteria > Bacilli > Paraperibacillus)
Projected from a reference pathway through KEGG orthologs, so not all of it need apply to this organism.
Only part of this genome's gene assignments is listed here.

[Genes]
cysE (V1501_00560): serine O-acetyltransferase [K00640; EC 2.3.1.30]

This pathway is Exopolysaccharide biosynthesis - Paraperibacillus esterisolvens.
KEGG pathway pest00543
Class: Metabolism > Glycan biosynthesis and metabolism
